Organism: Fusarium proliferatum ET1. Proteins placed by automatic annotation (unreviewed entries).

Member. Genes: FPRO_13211 (A0A1L7W4I9)
  ATP + H2O = ADP + phosphate + H(+) [RHEA:13065]
Other members. Genes: MEF1 (FPRO_00535, A0A1L7V5E2)

Pathway: polypeptide chain elongation (protein biosynthesis) in Fusarium proliferatum ET1.
